A KEGG organism pathway
Organism: Aromatoleum petrolei (Prokaryotes > Bacteria > Betaproteobacteria > Aromatoleum)
Derived from the reference map by orthology, which does not show that the pathway is active here.

Reaction sequence 1
1. Pyruvate + Thiamin diphosphate => 2-(alpha-Hydroxyethyl)thiamine diphosphate. Pyruvate + Thiamin diphosphate <=> 2-(alpha-Hydroxyethyl)thiamine diphosphate + CO2 (R00014, EC 1.2.4.1). Catalysed by pyruvate dehydrogenase E1 component subunit alpha: pdhA1 (ToN1_40730); pyruvate dehydrogenase E1 component subunit beta: pdhB1 (ToN1_40740); pyruvate dehydrogenase E1 component: aceE1 (ToN1_21140), aceE2 (ToN1_40220).
2. 2-(alpha-Hydroxyethyl)thiamine diphosphate + Enzyme N6-(lipoyl)lysine <=> [Dihydrolipoyllysine-residue acetyltransferase] S-acetyldihydrolipoyllysine + Thiamin diphosphate (R03270, EC 1.2.4.1). Catalysed by pyruvate dehydrogenase E1 component subunit alpha: pdhA1; pyruvate dehydrogenase E1 component subunit beta: pdhB1; pyruvate dehydrogenase E1 component: aceE1, aceE2.
3. [Dihydrolipoyllysine-residue acetyltransferase] S-acetyldihydrolipoyllysine => Acetyl-CoA + Enzyme N6-(dihydrolipoyl)lysine. Acetyl-CoA + Enzyme N6-(dihydrolipoyl)lysine <=> CoA + [Dihydrolipoyllysine-residue acetyltransferase] S-acetyldihydrolipoyllysine (R02569, EC 2.3.1.12). Catalysed by pyruvate dehydrogenase E2 component (dihydrolipoyllysine-residue acetyltransferase): aceF1 (ToN1_21150), ToN1_32440, aceF2 (ToN1_40210), pdhC1 (ToN1_40750).
Alternative to steps 1-3: Pyruvate => Acetyl-CoA. Pyruvate + CoA + NAD+ <=> Acetyl-CoA + CO2 + NADH + H+ (R00209, EC 1.2.1.104). Catalysed by pyruvate dehydrogenase E1 component subunit alpha: pdhA1; pyruvate dehydrogenase E1 component subunit beta: pdhB1; pyruvate dehydrogenase E1 component: aceE1, aceE2; dihydrolipoyl dehydrogenase: lpd (ToN1_21130), ToN1_40200, lpdA (ToN1_47660); pyruvate dehydrogenase E2 component (dihydrolipoyllysine-residue acetyltransferase): aceF1, ToN1_32440, aceF2, pdhC1.
4. Enzyme N6-(dihydrolipoyl)lysine <=> Enzyme N6-(lipoyl)lysine. Enzyme N6-(dihydrolipoyl)lysine + NAD+ <=> Enzyme N6-(lipoyl)lysine + NADH + H+ (R07618, EC 1.8.1.4). Catalysed by dihydrolipoyl dehydrogenase: lpd, ToN1_40200, lpdA.

Reaction sequence 2
1. Octanoyl-[acp] => [Lipoyl-carrier protein E2]-N6-octanoyl-L-lysine. Octanoyl-[acp] + Lipoyl-carrier protein E2 <=> [Lipoyl-carrier protein E2]-N6-octanoyl-L-lysine + Acyl-carrier protein (R12427, EC 2.3.1.181). Catalysed by lipoyl(octanoyl) transferase: lipB (ToN1_24210).
2. [Lipoyl-carrier protein E2]-N6-octanoyl-L-lysine => Enzyme N6-(dihydrolipoyl)lysine. [Lipoyl-carrier protein E2]-N6-octanoyl-L-lysine + [Fe-S] cluster scaffold protein carrying a [4Fe-4S]2+ cluster + 2 S-Adenosyl-L-methionine + 2 Reduced [2Fe-2S] ferredoxin + 8 H+ <=> Enzyme N6-(dihydrolipoyl)lysine + [Fe-S] cluster scaffold protein + 2 Hydrogen sulfide + 4 Fe2+ + 2 L-Methionine + 2 5'-Deoxyadenosine + 2 Oxidized [2Fe-2S] ferredoxin (R12423, EC 2.8.1.8). Catalysed by lipoyl synthase: lipA1 (ToN1_24200), lipA2 (ToN1_42540).
3. From the substrate of step 1: Octanoyl-[acp] => [Glycine cleavage system H]-N6-octanoyl-L-lysine. Octanoyl-[acp] + Glycine cleavage system H <=> [Glycine cleavage system H]-N6-octanoyl-L-lysine + Acyl-carrier protein (R12428, EC 2.3.1.181). Catalysed by lipoyl(octanoyl) transferase: lipB.
4. [Glycine cleavage system H]-N6-octanoyl-L-lysine => Dihydrolipoylprotein. [Glycine cleavage system H]-N6-octanoyl-L-lysine + [Fe-S] cluster scaffold protein carrying a [4Fe-4S]2+ cluster + 2 S-Adenosyl-L-methionine + 2 Reduced [2Fe-2S] ferredoxin + 8 H+ <=> Dihydrolipoylprotein + [Fe-S] cluster scaffold protein + 2 Hydrogen sulfide + 4 Fe2+ + 2 L-Methionine + 2 5'-Deoxyadenosine + 2 Oxidized [2Fe-2S] ferredoxin (R12424, EC 2.8.1.8). Catalysed by lipoyl synthase: lipA1, lipA2.

Reaction sequence 3
1. Glycine + Lipoylprotein <=> [Protein]-S8-aminomethyldihydrolipoyllysine + CO2 (R03425, EC 1.4.4.2). Catalysed by glycine cleavage system P protein (glycine dehydrogenase): gcvP1 (ToN1_08340), gcvP2 (ToN1_42470).
2. [Protein]-S8-aminomethyldihydrolipoyllysine + Tetrahydrofolate <=> Dihydrolipoylprotein + 5,10-Methylenetetrahydrofolate + Ammonia (R04125, EC 2.1.2.10). Catalysed by glycine cleavage system T protein (aminomethyltransferase): gcvT (ToN1_42530).
3. Dihydrolipoylprotein <=> Lipoylprotein. Dihydrolipoylprotein + NAD+ <=> Lipoylprotein + NADH + H+ (R03815, EC 1.8.1.4). Catalysed by dihydrolipoyl dehydrogenase: lpd, ToN1_40200, lpdA.
4. From the substrate of step 2: Glycine + Tetrahydrofolate => Ammonia + 5,10-Methylenetetrahydrofolate. Glycine + Tetrahydrofolate + NAD+ <=> 5,10-Methylenetetrahydrofolate + Ammonia + CO2 + NADH + H+ (R01221, EC 1.4.1.27). Catalysed by glycine cleavage system P protein (glycine dehydrogenase): gcvP1, gcvP2; dihydrolipoyl dehydrogenase: lpd, ToN1_40200, lpdA; glycine cleavage system T protein (aminomethyltransferase): gcvT; glycine cleavage system H protein: gcvH1 (ToN1_08330), gcvH2 (ToN1_42460).

Further reactions
Links Enzyme N6-(dihydrolipoyl)lysine + 2-Methylpropanoyl-CoA and [Dihydrolipoyllysine-residue (2-methylpropanoyl)transferase] S-(2-methylpropanoyl)dihydrolipoyllysine. 2-Methylpropanoyl-CoA + Enzyme N6-(dihydrolipoyl)lysine <=> CoA + [Dihydrolipoyllysine-residue (2-methylpropanoyl)transferase] S-(2-methylpropanoyl)dihydrolipoyllysine (R02662, EC 2.3.1.168). Catalysed by 2-oxoisovalerate dehydrogenase E2 component (dihydrolipoyl transacylase): pdhC2 (ToN1_46950).
Links Enzyme N6-(dihydrolipoyl)lysine + (S)-2-Methylbutanoyl-CoA and [Dihydrolipoyllysine-residue (2-methylpropanoyl)transferase] S-(2-methylbutanoyl)dihydrolipoyllysine. (S)-2-Methylbutanoyl-CoA + Enzyme N6-(dihydrolipoyl)lysine <=> CoA + [Dihydrolipoyllysine-residue (2-methylpropanoyl)transferase] S-(2-methylbutanoyl)dihydrolipoyllysine (R03174, EC 2.3.1.168). Catalysed by 2-oxoisovalerate dehydrogenase E2 component (dihydrolipoyl transacylase): pdhC2.
Links Enzyme N6-(dihydrolipoyl)lysine + 3-Methylbutanoyl-CoA and [Dihydrolipoyllysine-residue (2-methylpropanoyl)transferase] S-(3-methylbutanoyl)dihydrolipoyllysine. 3-Methylbutanoyl-CoA + Enzyme N6-(dihydrolipoyl)lysine <=> CoA + [Dihydrolipoyllysine-residue (2-methylpropanoyl)transferase] S-(3-methylbutanoyl)dihydrolipoyllysine (R04097, EC 2.3.1.168). Catalysed by 2-oxoisovalerate dehydrogenase E2 component (dihydrolipoyl transacylase): pdhC2.
2-Oxoglutarate + Thiamin diphosphate => 3-Carboxy-1-hydroxypropyl-ThPP. 2-Oxoglutarate + Thiamin diphosphate <=> 3-Carboxy-1-hydroxypropyl-ThPP + CO2 (R00621, EC 1.2.4.2). Catalysed by 2-oxoglutarate dehydrogenase E1 component: sucA (ToN1_47640).
3-Carboxy-1-hydroxypropyl-ThPP + Enzyme N6-(lipoyl)lysine <=> [Dihydrolipoyllysine-residue succinyltransferase] S-succinyldihydrolipoyllysine + Thiamin diphosphate (R03316, EC 1.2.4.2). Catalysed by 2-oxoglutarate dehydrogenase E1 component: sucA.
Links Thiamin diphosphate + 3-Methyl-2-oxobutanoic acid and 2-Methyl-1-hydroxypropyl-ThPP. 3-Methyl-2-oxobutanoic acid + Thiamin diphosphate <=> 2-Methyl-1-hydroxypropyl-ThPP + CO2 (R07599, EC 1.2.4.4). Catalysed by 2-oxoisovalerate dehydrogenase E1 component subunit alpha: pdhA2 (ToN1_46970); 2-oxoisovalerate dehydrogenase E1 component subunit beta: pdhB2 (ToN1_46960).
Links 2-Methyl-1-hydroxypropyl-ThPP + Enzyme N6-(lipoyl)lysine and Thiamin diphosphate + [Dihydrolipoyllysine-residue (2-methylpropanoyl)transferase] S-(2-methylpropanoyl)dihydrolipoyllysine. 2-Methyl-1-hydroxypropyl-ThPP + Enzyme N6-(lipoyl)lysine <=> [Dihydrolipoyllysine-residue (2-methylpropanoyl)transferase] S-(2-methylpropanoyl)dihydrolipoyllysine + Thiamin diphosphate (R07600, EC 1.2.4.4). Catalysed by 2-oxoisovalerate dehydrogenase E1 component subunit alpha: pdhA2; 2-oxoisovalerate dehydrogenase E1 component subunit beta: pdhB2.
Links Thiamin diphosphate + 4-Methyl-2-oxopentanoate and 3-Methyl-1-hydroxybutyl-ThPP. 4-Methyl-2-oxopentanoate + Thiamin diphosphate <=> 3-Methyl-1-hydroxybutyl-ThPP + CO2 (R07601, EC 1.2.4.4). Catalysed by 2-oxoisovalerate dehydrogenase E1 component subunit alpha: pdhA2; 2-oxoisovalerate dehydrogenase E1 component subunit beta: pdhB2.
Links 3-Methyl-1-hydroxybutyl-ThPP + Enzyme N6-(lipoyl)lysine and Thiamin diphosphate + [Dihydrolipoyllysine-residue (2-methylpropanoyl)transferase] S-(3-methylbutanoyl)dihydrolipoyllysine. 3-Methyl-1-hydroxybutyl-ThPP + Enzyme N6-(lipoyl)lysine <=> [Dihydrolipoyllysine-residue (2-methylpropanoyl)transferase] S-(3-methylbutanoyl)dihydrolipoyllysine + Thiamin diphosphate (R07602, EC 1.2.4.4). Catalysed by 2-oxoisovalerate dehydrogenase E1 component subunit alpha: pdhA2; 2-oxoisovalerate dehydrogenase E1 component subunit beta: pdhB2.
Links Thiamin diphosphate + (S)-3-Methyl-2-oxopentanoic acid and 2-Methyl-1-hydroxybutyl-ThPP. (S)-3-Methyl-2-oxopentanoic acid + Thiamin diphosphate <=> 2-Methyl-1-hydroxybutyl-ThPP + CO2 (R07603, EC 1.2.4.4). Catalysed by 2-oxoisovalerate dehydrogenase E1 component subunit alpha: pdhA2; 2-oxoisovalerate dehydrogenase E1 component subunit beta: pdhB2.
Links 2-Methyl-1-hydroxybutyl-ThPP + Enzyme N6-(lipoyl)lysine and Thiamin diphosphate + [Dihydrolipoyllysine-residue (2-methylpropanoyl)transferase] S-(2-methylbutanoyl)dihydrolipoyllysine. 2-Methyl-1-hydroxybutyl-ThPP + Enzyme N6-(lipoyl)lysine <=> [Dihydrolipoyllysine-residue (2-methylpropanoyl)transferase] S-(2-methylbutanoyl)dihydrolipoyllysine + Thiamin diphosphate (R07604, EC 1.2.4.4). Catalysed by 2-oxoisovalerate dehydrogenase E1 component subunit alpha: pdhA2; 2-oxoisovalerate dehydrogenase E1 component subunit beta: pdhB2.
[Dihydrolipoyllysine-residue succinyltransferase] S-glutaryldihydrolipoyllysine => Enzyme N6-(dihydrolipoyl)lysine + Glutaryl-CoA. Glutaryl-CoA + Enzyme N6-(dihydrolipoyl)lysine <=> CoA + [Dihydrolipoyllysine-residue succinyltransferase] S-glutaryldihydrolipoyllysine (R02571, EC 2.3.1.61). Catalysed by 2-oxoglutarate dehydrogenase E2 component (dihydrolipoamide succinyltransferase): sucB (ToN1_47650).
[Dihydrolipoyllysine-residue succinyltransferase] S-succinyldihydrolipoyllysine => Succinyl-CoA + Enzyme N6-(dihydrolipoyl)lysine. Succinyl-CoA + Enzyme N6-(dihydrolipoyl)lysine <=> CoA + [Dihydrolipoyllysine-residue succinyltransferase] S-succinyldihydrolipoyllysine (R02570, EC 2.3.1.61). Catalysed by 2-oxoglutarate dehydrogenase E2 component (dihydrolipoamide succinyltransferase): sucB.
(R)-Lipoate => Lipoyl-AMP. ATP + (R)-Lipoate <=> Diphosphate + Lipoyl-AMP (R07770, EC 6.3.1.20). Catalysed by lipoate---protein ligase: ToN1_43690.
Octanoic acid => [Lipoyl-carrier protein E2]-N6-octanoyl-L-lysine. ATP + Octanoic acid + Lipoyl-carrier protein E2 <=> [Lipoyl-carrier protein E2]-N6-octanoyl-L-lysine + AMP + Diphosphate (R12429, EC 6.3.1.20). Catalysed by lipoate---protein ligase: ToN1_43690.
(R)-Lipoate => Lipoylprotein. ATP + (R)-Lipoate + Glycine cleavage system H <=> Lipoylprotein + AMP + Diphosphate (R12433, EC 6.3.1.20). Catalysed by lipoate---protein ligase: ToN1_43690.
Dihydrolipoate => Dihydrolipoyl-AMP. ATP + Dihydrolipoate <=> Dihydrolipoyl-AMP + Diphosphate (R12434). Catalysed by lipoate---protein ligase: ToN1_43690.
(R)-Lipoate => Enzyme N6-(lipoyl)lysine. ATP + (R)-Lipoate + Lipoyl-carrier protein E2 <=> Enzyme N6-(lipoyl)lysine + AMP + Diphosphate (R12449, EC 6.3.1.20). Catalysed by lipoate---protein ligase: ToN1_43690.

The pathway described above: Lipoic acid metabolism - Aromatoleum petrolei
KEGG pathway apet00785
Class: Metabolism > Metabolism of cofactors and vitamins

Modules complete in this genome
Glycine cleavage system (M00621)
Pyruvate oxidation, pyruvate => acetyl-CoA (M00307)
Lipoic acid biosynthesis, plants and bacteria, octanoyl-ACP => dihydrolipoyl-E2/H (M00881)
